Sulfur relay system - Jeotgalibaca ciconiae
KEGG pathway jeh04122
Organism: Jeotgalibaca ciconiae (Prokaryotes > Bacteria > Bacilli > Jeotgalibaca)
Derived from the reference map by orthology, which does not show that the pathway is active here.
Class: Genetic Information Processing > Folding, sorting and degradation

Interactions and regulation (reference wiring, genes placed by orthology):
Key: -> activation, -| inhibition, => induced expression, =| repressed expression, --- binding, -+- dissociation, ..> indirect effect, -/- lost interaction, ... state change.
EJN90_10945 [iscS]/EJN90_11105 [iscS] -> EJN90_07605 [TST]
EJN90_10945 [iscS]/EJN90_11105 [iscS] -> thiI

Genes:
EJN90_10945: cysteine desulfurase [K04487; EC 2.8.1.7]
EJN90_11105: cysteine desulfurase [K04487; EC 2.8.1.7]
EJN90_07605: sulfurtransferase [K01011; EC 2.8.1.1, 2.8.1.2]
mnmA (EJN90_11125): tRNA 2-thiouridine(34) synthase MnmA [K00566; EC 2.8.1.13]
thiI (EJN90_10950): tRNA 4-thiouridine(8) synthase ThiI [K03151; EC 2.8.1.4]
